A KEGG organism pathway
Organism: Marinobacter adhaerens (Prokaryotes > Bacteria > other Gammaproteobacteria > Marinobacter)
Genes are placed on KEGG's reference pathway by orthology. The organism may not use every step.

## Reactions
L-Tyrosine => L-Tyrosyl-tRNA(Tyr). ATP + L-Tyrosine + tRNA(Tyr) <=> AMP + Diphosphate + L-Tyrosyl-tRNA(Tyr) (R02918, EC 6.1.1.1). Catalysed by tyrosyl-tRNA synthetase: tyrS (HP15_358).
L-Alanine => L-Alanyl-tRNA. ATP + L-Alanine + tRNA(Ala) <=> AMP + Diphosphate + L-Alanyl-tRNA (R03038, EC 6.1.1.7). Catalysed by alanyl-tRNA synthetase: HP15_1319.
L-Arginine => L-Arginyl-tRNA(Arg). ATP + L-Arginine + tRNA(Arg) <=> AMP + Diphosphate + L-Arginyl-tRNA(Arg) (R03646, EC 6.1.1.19). Catalysed by arginyl-tRNA synthetase: argS (HP15_468).
L-Asparaginyl-tRNA(Asn) => L-Aspartyl-tRNA(Asn). L-Asparaginyl-tRNA(Asn) + L-Glutamate + Orthophosphate + ADP <=> L-Aspartyl-tRNA(Asn) + L-Glutamine + ATP + H2O (R04212, EC 6.3.5.6). Catalysed by aspartyl-tRNA(Asn)/glutamyl-tRNA(Gln) amidotransferase subunit A: HP15_2457, HP15_3543; aspartyl-tRNA(Asn)/glutamyl-tRNA(Gln) amidotransferase subunit B: HP15_2458; aspartyl-tRNA(Asn)/glutamyl-tRNA(Gln) amidotransferase subunit C: HP15_2456.
L-Cysteine => L-Cysteinyl-tRNA(Cys). ATP + L-Cysteine + tRNA(Cys) <=> AMP + Diphosphate + L-Cysteinyl-tRNA(Cys) (R03650, EC 6.1.1.16). Catalysed by cysteinyl-tRNA synthetase: cysS (HP15_2189).
L-Glutamine => Glutaminyl-tRNA. ATP + L-Glutamine + tRNA(Gln) <=> AMP + Diphosphate + Glutaminyl-tRNA (R03652, EC 6.1.1.18). Catalysed by glutaminyl-tRNA synthetase: glnS (HP15_2191).
Glutaminyl-tRNA => L-Glutamyl-tRNA(Gln). Glutaminyl-tRNA + L-Glutamate + Orthophosphate + ADP <=> L-Glutamyl-tRNA(Gln) + L-Glutamine + ATP + H2O (R03905, EC 6.3.5.7). Catalysed by aspartyl-tRNA(Asn)/glutamyl-tRNA(Gln) amidotransferase subunit A: HP15_2457, HP15_3543; aspartyl-tRNA(Asn)/glutamyl-tRNA(Gln) amidotransferase subunit B: HP15_2458; aspartyl-tRNA(Asn)/glutamyl-tRNA(Gln) amidotransferase subunit C: HP15_2456.
Glycine => Glycyl-tRNA(Gly). ATP + Glycine + tRNA(Gly) <=> AMP + Diphosphate + Glycyl-tRNA(Gly) (R03654, EC 6.1.1.14). Catalysed by glycyl-tRNA synthetase alpha chain: glyQ (HP15_3740); glycyl-tRNA synthetase beta chain: glyS (HP15_3739).
L-Histidine => L-Histidyl-tRNA(His). ATP + L-Histidine + tRNA(His) <=> AMP + Diphosphate + L-Histidyl-tRNA(His) (R03655, EC 6.1.1.21). Catalysed by histidyl-tRNA synthetase: hisS (HP15_1494).
L-Isoleucine => L-Isoleucyl-tRNA(Ile). ATP + L-Isoleucine + tRNA(Ile) <=> AMP + Diphosphate + L-Isoleucyl-tRNA(Ile) (R03656, EC 6.1.1.5). Catalysed by isoleucyl-tRNA synthetase: ileS (HP15_512).
L-Leucine => L-Leucyl-tRNA. ATP + L-Leucine + tRNA(Leu) <=> AMP + Diphosphate + L-Leucyl-tRNA (R03657, EC 6.1.1.4). Catalysed by leucyl-tRNA synthetase: leuS (HP15_2473).
L-Lysine => L-Lysyl-tRNA. ATP + L-Lysine + tRNA(Lys) <=> AMP + Diphosphate + L-Lysyl-tRNA (R03658, EC 6.1.1.6). Catalysed by lysyl-tRNA synthetase, class II: lysS (HP15_768).
L-Methionine => L-Methionyl-tRNA. ATP + L-Methionine + tRNA(Met) <=> AMP + Diphosphate + L-Methionyl-tRNA (R03659, EC 6.1.1.10). Catalysed by methionyl-tRNA synthetase: metG (HP15_1292).
L-Methionyl-tRNA + 10-Formyltetrahydrofolate <=> Tetrahydrofolate + N-Formylmethionyl-tRNA (R03940, EC 2.1.2.9). Catalysed by methionyl-tRNA formyltransferase: fmt (HP15_3743).
L-Phenylalanine => L-Phenylalanyl-tRNA(Phe). ATP + L-Phenylalanine + tRNA(Phe) <=> AMP + Diphosphate + L-Phenylalanyl-tRNA(Phe) (R03660, EC 6.1.1.20). Catalysed by phenylalanyl-tRNA synthetase alpha chain: HP15_1075; phenylalanyl-tRNA synthetase beta chain: HP15_1076.
L-Proline => L-Prolyl-tRNA(Pro). ATP + L-Proline + tRNA(Pro) <=> AMP + Diphosphate + L-Prolyl-tRNA(Pro) (R03661, EC 6.1.1.15). Catalysed by prolyl-tRNA synthetase: proS (HP15_2058).
L-Serine => L-Seryl-tRNA(Ser). ATP + L-Serine + tRNA(Ser) <=> AMP + Diphosphate + L-Seryl-tRNA(Ser) (R03662, EC 6.1.1.11). Catalysed by seryl-tRNA synthetase: serS (HP15_1816).
L-Threonine => L-Threonyl-tRNA(Thr). ATP + L-Threonine + tRNA(Thr) <=> AMP + Diphosphate + L-Threonyl-tRNA(Thr) (R03663, EC 6.1.1.3). Catalysed by threonyl-tRNA synthetase: thrS (HP15_1071).
L-Tryptophan => L-Tryptophanyl-tRNA(Trp). ATP + L-Tryptophan + tRNA(Trp) <=> AMP + Diphosphate + L-Tryptophanyl-tRNA(Trp) (R03664, EC 6.1.1.2). Catalysed by tryptophanyl-tRNA synthetase: trpS (HP15_1526).
L-Valine => L-Valyl-tRNA(Val). ATP + L-Valine + tRNA(Val) <=> AMP + Diphosphate + L-Valyl-tRNA(Val) (R03665, EC 6.1.1.9). Catalysed by valyl-tRNA synthetase: valS (HP15_1313).
L-Aspartate => L-Aspartyl-tRNA(Asp). tRNA(Asp) + L-Aspartate + ATP <=> L-Aspartyl-tRNA(Asp) + Diphosphate + AMP (R05577, EC 6.1.1.12). Catalysed by aspartyl-tRNA synthetase: aspS (HP15_2044).
L-Glutamate => L-Glutamyl-tRNA(Glu). tRNA(Glu) + L-Glutamate + ATP <=> L-Glutamyl-tRNA(Glu) + Diphosphate + AMP (R05578, EC 6.1.1.17). Catalysed by glutamyl-tRNA synthetase: gltX (HP15_2236).
L-Serine => L-Seryl-tRNA(Sec). ATP + L-Serine + tRNA(Sec) <=> AMP + Diphosphate + L-Seryl-tRNA(Sec) (R08218, EC 6.1.1.11). Catalysed by seryl-tRNA synthetase: serS.

## Other genes on the map
HP15_tRNA43: tRNA-Ala [K14218]
HP15_tRNA4: tRNA-Ala [K14218]
HP15_tRNA21: tRNA-Ala [K14218]
HP15_tRNA11: tRNA-Ala [K14218]
HP15_tRNA40: tRNA-Arg [K14219]
HP15_tRNA23: tRNA-Arg [K14219]
HP15_tRNA24: tRNA-Arg [K14219]
HP15_tRNA19: tRNA-Arg [K14219]
HP15_tRNA1: tRNA-Arg [K14219]
HP15_tRNA25: tRNA-Asn [K14220]
HP15_tRNA26: tRNA-Asn [K14220]
HP15_tRNA16: tRNA-Asp [K14221]
HP15_tRNA46: tRNA-Asp [K14221]
HP15_tRNA32: tRNA-Cys [K14222]
HP15_tRNA15: tRNA-Gln [K14223]
HP15_tRNA28: tRNA-Glu [K14224]
HP15_tRNA42: tRNA-Glu [K14224]
HP15_tRNA29: tRNA-Gly [K14225]
HP15_tRNA31: tRNA-Gly [K14225]
HP15_tRNA7: tRNA-Gly [K14225]
HP15_tRNA51: tRNA-Gly [K14225]
HP15_tRNA39: tRNA-His [K14226]
HP15_tRNA10: tRNA-Ile [K14227]
HP15_tRNA20: tRNA-Ile [K14227]
HP15_tRNA3: tRNA-Ile [K14227]
HP15_tRNA27: tRNA-Leu [K14228]
HP15_tRNA12: tRNA-Leu [K14228]
HP15_tRNA33: tRNA-Leu [K14228]
HP15_tRNA38: tRNA-Leu [K14228]
HP15_tRNA49: tRNA-Leu [K14228]
HP15_tRNA36: tRNA-Lys [K14229]
HP15_tRNA37: tRNA-Lys [K14229]
HP15_tRNA2: tRNA-Met [K14230]
HP15_tRNA18: tRNA-Met [K14230]
HP15_tRNA44: tRNA-Met [K14230]
HP15_tRNA14: tRNA-Met [K14230]
HP15_tRNA13: tRNA-Met [K14230]
HP15_tRNA48: tRNA-Phe [K14231]
HP15_tRNA41: tRNA-Pro [K14232]
HP15_tRNA17: tRNA-Pro [K14232]
HP15_tRNA50: tRNA-Pro [K14232]
HP15_tRNA22: tRNA-Ser [K14233]
HP15_tRNA30: tRNA-Ser [K14233]
HP15_tRNA34: tRNA-Ser [K14233]
HP15_tRNA8: tRNA-Thr [K14234]
HP15_tRNA5: tRNA-Thr [K14234]
HP15_tRNA9: tRNA-Trp [K14235]
HP15_tRNA6: tRNA-Tyr [K14236]
HP15_tRNA45: tRNA-Val [K14237]
HP15_tRNA47: tRNA-Val [K14237]
HP15_tRNA35: tRNA-Val [K14237]

Name of this pathway: Aminoacyl-tRNA biosynthesis - Marinobacter adhaerens
KEGG pathway mad00970
Class: Genetic Information Processing > Translation
